One subsystem of AGORA2 Acinetobacter junii CIP 64 5, a genome-scale metabolic model of Acinetobacter junii CIP 64 5, version 2.01: 13 reactions and 8 genes.

1. Cobinamide adenyltransferase, EC 2.5.1.17
   ATP + Cobinamide + H+ ⇌ Adenosyl cobinamide + triphosphate(5-)  (cytosol)
   MetaNetX MNXR81868

2. Adenosyl cobinamide kinase, EC 2.7.1.156
   Adenosyl cobinamide + ATP → Adenosyl cobinamide phosphate + ADP + H+  (cytosol)
   Genes: F948_RS06540
   MetaNetX MNXR81559

3. Adenosyl cobinamide phosphate guanyltransferase, EC 2.7.1.156
   Adenosyl cobinamide phosphate + GTP + H+ → Adenosine-GDP-cobinamide + Diphosphate  (cytosol)
   Genes: 1217664.3.1296_35.peg
   MetaNetX MNXR356

4. Adenosylcobalamin 5-phosphate synthase, EC 3.1.3.73
   Adenosine-GDP-cobinamide + N1-(alpha-D-ribosyl)-5,6-dimethylbenzimidazole → Adenosylcobalamin + GMP + H+  (cytosol)
   Genes: 1217664.3.1299_37.peg
   MetaNetX MNXR81563

5. Adenosyl cobinamide kinase (GTP), EC 2.7.1.156
   Adenosyl cobinamide + GTP → Adenosyl cobinamide phosphate + GDP + H+  (cytosol)
   Genes: F948_RS06540
   MetaNetX MNXR85460

6. Oxygen Independent coproporphyrinogen-III oxidase, EC 1.3.99.22
   2 S-Adenosyl-L-methionine + Coproporphyrinogen III → 2 CO2 + 2 5-Deoxyadenosine + 2 L-methionine + Protoporphyrinogen IX  (cytosol)
   MetaNetX MNXR1273

7. protoporphyrinogen oxidase (anaerobic), EC 1.3.3.4
   3 Fumarate + Protoporphyrinogen IX → Protoporphyrin + 3 Succinate  (cytosol)
   MetaNetX MNXR69778

8. cob(I)yrinic acid a,c-diamide adenosyltransferase, EC 2.5.1.17
   ATP + Cob(I)yrinate a,c diamide + H+ → Adenosyl cobyrinate diamide + triphosphate(5-)  (cytosol)
   Genes: 1217664.3.2330_30.peg
   MetaNetX MNXR82082

9. alpha-ribazole 5-phosphate phosphatase, EC 3.1.3.-
   N1-(5-Phospho-alpha-D-ribosyl)-5,6-dimethylbenzimidazole + H2O → phosphate + N1-(alpha-D-ribosyl)-5,6-dimethylbenzimidazole  (cytosol)
   Genes: F948_RS06550
   MetaNetX MNXR4671

10. S adenosyl L methionine uroporphyrinogen III C methyltransferase
   S-Adenosyl-L-methionine + Uroporphyrinogen III ⇌ S-Adenosyl-L-homocysteine + H+ + Precorrin 1  (cytosol)
   Genes: F948_RS10660
   MetaNetX MNXR5475

11. S adenosyl L methionine precorrin 1 C methyltransferase
   S-Adenosyl-L-methionine + Precorrin 1 ⇌ S-Adenosyl-L-homocysteine + dihydrosirohydrochlorin  (cytosol)
   Genes: F948_RS10660
   MetaNetX MNXR6043

12. sirohydrochlorin dehydrogenase (NAD), EC 1.3.1.76, 2.1.1.107
   dihydrosirohydrochlorin + NAD+ → H+ + NADH + sirohydrochlorin  (cytosol)
   Genes: 1217664.3.2147_1_2.peg or 1217664.3.2147_1_2.peg
   MetaNetX MNXR69898

13. sirohydrochlorin ferrochelatase, EC 2.1.1.107, 1.3.1.76, 4.99.1.4
   Fe2+ + sirohydrochlorin → 3 H+ + Siroheme  (cytosol)
   Genes: WP_004963635.1 or F948_RS10660
   MetaNetX MNXR69900

Subsystem: Vitamin B12 metabolism